Protein lipoylation via exogenous pathway in Erpetoichthys calabaricus

Class: Protein modification. Proteins placed by automatic annotation (unreviewed entries).

Other members. Genes: LIPT1 (A0A8C4RIU5)
